L-arabinose degradation via L-arabinitol in Exophiala spinifera

Class: Carbohydrate degradation. Proteins placed by automatic annotation (unreviewed entries).

Sub-pathway: D-xylulose 5-phosphate from L-arabinose (fungal route)
Step 4 of 5: D-xylulose reductase (EC 1.1.1.9). Genes: PV08_03460 (A0A0D2A2J4), PV08_11653 (A0A0D2BH56), PV08_06690 (A0A0D2BRQ4)
  xylitol + NAD(+) = D-xylulose + NADH + H(+) [RHEA:20433]
